MapMan bin: Cellular respiration > glycolysis > cytosolic glycolysis > triose-phosphate isomerase
Species: Populus trichocarpa
Database: MapMan bin assignment (PLAZA 5.0)
Identifier: 2.1.1.3
Parent bin: Cellular respiration > glycolysis > cytosolic glycolysis

Genes assigned to this bin (4):
LOC7488116, LOC7465110, LOC7487962, LOC7458145
